D-ribose degradation in Shewanella canadensis

Class: Carbohydrate metabolism. Proteins placed by automatic annotation (unreviewed entries).

Sub-pathway: D-ribose 5-phosphate from beta-D-ribopyranose
Step 2 of 2: ribokinase (EC 2.7.1.15). Genes: rbsK (EKG38_03280, A0A3S0KDK9), rbsK (EKG38_08775, A0A3S0KUU3)
  D-ribose + ATP = D-ribose 5-phosphate + ADP + H(+) [RHEA:13697]
